Tropane, piperidine and pyridine alkaloid biosynthesis - Methanococcoides mangrovi FTZ1
KEGG pathway mmap00960
Organism: Methanococcoides mangrovi FTZ1
Derived from the reference map by orthology, which does not show that the pathway is active here.
Only part of this genome's gene assignments is listed here.
Class: Metabolism > Biosynthesis of other secondary metabolites

Reactions:
* L-Phenylalanine <=> Phenylpyruvate. L-Phenylalanine + 2-Oxoglutarate <=> Phenylpyruvate + L-Glutamate (R00694, EC 2.6.1.9). Catalysed by histidinol-phosphate aminotransferase: hisC (ACR3I3_00990).
